A KEGG organism pathway
Organism: Blastomonas fulva (Prokaryotes > Bacteria > Alphaproteobacteria > Blastomonas)
The steps and any description are KEGG's general ones. This genome's genes are matched to them by orthology.

[Reaction sequence 1]
Step 1: D-Fructose 6-phosphate => D-Glucosamine 6-phosphate. L-Glutamine + D-Fructose 6-phosphate <=> L-Glutamate + D-Glucosamine 6-phosphate (R00768, EC 2.6.1.16). Catalysed by glutamine---fructose-6-phosphate transaminase (isomerizing): B5J99_05895, B5J99_09310.
Step 2: D-Glucosamine 6-phosphate <=> alpha-D-Glucosamine 1-phosphate. alpha-D-Glucosamine 1-phosphate <=> D-Glucosamine 6-phosphate (R02060, EC 5.4.2.10). Catalysed by phosphoglucosamine mutase: B5J99_10320.
Step 3: alpha-D-Glucosamine 1-phosphate => N-Acetyl-alpha-D-glucosamine 1-phosphate. Acetyl-CoA + alpha-D-Glucosamine 1-phosphate <=> CoA + N-Acetyl-alpha-D-glucosamine 1-phosphate (R05332, EC 2.3.1.157). Catalysed by bifunctional UDP-N-acetylglucosamine pyrophosphorylase / glucosamine-1-phosphate N-acetyltransferase: B5J99_05750, B5J99_09295.
Step 4: N-Acetyl-alpha-D-glucosamine 1-phosphate => UDP-N-acetyl-alpha-D-glucosamine. UTP + N-Acetyl-alpha-D-glucosamine 1-phosphate <=> Diphosphate + UDP-N-acetyl-alpha-D-glucosamine (R00416, EC 2.7.7.23). Catalysed by bifunctional UDP-N-acetylglucosamine pyrophosphorylase / glucosamine-1-phosphate N-acetyltransferase: B5J99_05750, B5J99_09295.
Step 5: UDP-N-acetyl-alpha-D-glucosamine => UDP-N-acetyl-3-(1-carboxyvinyl)-D-glucosamine. Phosphoenolpyruvate + UDP-N-acetyl-alpha-D-glucosamine <=> UDP-N-acetyl-3-(1-carboxyvinyl)-D-glucosamine + Orthophosphate (R00660, EC 2.5.1.7). Catalysed by UDP-N-acetylglucosamine 1-carboxyvinyltransferase: B5J99_09465.
Step 6: UDP-N-acetyl-3-(1-carboxyvinyl)-D-glucosamine => UDP-N-acetylmuramate. UDP-N-acetylmuramate + NAD+ <=> UDP-N-acetyl-3-(1-carboxyvinyl)-D-glucosamine + NADH + H+ (R03191, EC 1.3.1.98). Catalysed by UDP-N-acetylmuramate dehydrogenase: B5J99_02300. Alternatively: UDP-N-acetylmuramate + NADP+ <=> UDP-N-acetyl-3-(1-carboxyvinyl)-D-glucosamine + NADPH + H+ (R03192, EC 1.3.1.98). Catalysed by UDP-N-acetylmuramate dehydrogenase: B5J99_02300.

[Reaction sequence 2]
Step 1: D-Fructose 6-phosphate <=> D-Mannose 6-phosphate. D-Mannose 6-phosphate <=> D-Fructose 6-phosphate (R00772, EC 5.3.1.8). Catalysed by mannose-6-phosphate isomerase: B5J99_05910.
Step 2: D-Mannose 6-phosphate <=> D-Mannose 1-phosphate (R01818, EC 5.4.2.8). Catalysed by phosphomannomutase: B5J99_06330.
Step 3: D-Mannose 1-phosphate <=> GDP-mannose. GTP + D-Mannose 1-phosphate <=> Diphosphate + GDP-mannose (R00885, EC 2.7.7.13). Catalysed by mannose-1-phosphate guanylyltransferase: B5J99_05915.

[Reaction sequence 3]
Step 1: alpha-D-Galactose => alpha-D-Galactose 1-phosphate. ATP + alpha-D-Galactose <=> ADP + alpha-D-Galactose 1-phosphate (R01092, EC 2.7.1.6). Catalysed by galactokinase: B5J99_05400.
Step 2: alpha-D-Galactose 1-phosphate <=> UDP-alpha-D-galactose. UDP-glucose + alpha-D-Galactose 1-phosphate <=> D-Glucose 1-phosphate + UDP-alpha-D-galactose (R00955, EC 2.7.7.12). Catalysed by UDPglucose--hexose-1-phosphate uridylyltransferase: B5J99_05405.

[Reaction sequence 4]
Step 1: UDP-glucose => UDP-glucuronate. UDP-glucose + H2O + 2 NAD+ <=> UDP-glucuronate + 2 NADH + 2 H+ (R00286, EC 1.1.1.22). Catalysed by UDPglucose 6-dehydrogenase: B5J99_06340.
Step 2: UDP-glucuronate <=> UDP-D-galacturonate (R01385, EC 5.1.3.6). Catalysed by UDP-glucuronate 4-epimerase: B5J99_13860.

[Reaction sequence 5]
Step 1: UDP-glucose <=> UDP-alpha-D-galactose (R00291, EC 5.1.3.2). Catalysed by UDP-glucose 4-epimerase: B5J99_06325.
Step 2: UDP-alpha-D-galactose <=> UDP-alpha-D-galactofuranose (R00505, EC 5.4.99.9). Catalysed by UDP-galactopyranose mutase: B5J99_05435.

[Reaction sequence 6 (genes listed for only part of it)]
Step 1: alpha-D-Glucose => alpha-D-Glucose 6-phosphate. ATP + alpha-D-Glucose <=> ADP + alpha-D-Glucose 6-phosphate (R01786, EC 2.7.1.2). Catalysed by glucokinase: B5J99_01985.
Step 2: alpha-D-Glucose 6-phosphate <=> D-Glucose 1-phosphate. Reaction R00959. No gene is listed for this step.
Step 3: D-Glucose 1-phosphate <=> UDP-glucose. UTP + D-Glucose 1-phosphate <=> Diphosphate + UDP-glucose (R00289, EC 2.7.7.9). Catalysed by UTP--glucose-1-phosphate uridylyltransferase: B5J99_04755.

[Reaction sequence 7 (genes listed for only part of it)]
Step 1: 1,6-Anhydro-N-acetyl-beta-muramate => N-Acetylmuramic acid 6-phosphate. Reaction R12755. No gene is listed for this step.
Step 2: N-Acetylmuramic acid 6-phosphate => N-Acetylmuramate. Reaction R11785. No gene is listed for this step.
Step 3: N-Acetylmuramate => N-Acetylmuramic acid alpha-1-phosphate. N-Acetylmuramate + ATP <=> N-Acetylmuramic acid alpha-1-phosphate + ADP (R11024, EC 2.7.1.221). Catalysed by N-acetylmuramate 1-kinase: B5J99_15855.
Step 4: N-Acetylmuramic acid alpha-1-phosphate => UDP-N-acetylmuramate. N-Acetylmuramic acid alpha-1-phosphate + UTP <=> UDP-N-acetylmuramate + Diphosphate (R11025, EC 2.7.7.99). Catalysed by N-acetyl-alpha-D-muramate 1-phosphate uridylyltransferase: B5J99_15850.

[Further reactions]
* UDP-N-acetyl-alpha-D-glucosamine <=> UDP-N-acetyl-D-mannosamine (R00420, EC 5.1.3.14). Catalysed by UDP-N-acetylglucosamine 2-epimerase (non-hydrolysing): B5J99_06335.
* N-Acetyl-D-glucosamine => N-Acetyl-alpha-D-glucosamine 1-phosphate. N-Acetyl-D-glucosamine + ATP <=> N-Acetyl-alpha-D-glucosamine 1-phosphate + ADP (R08968, EC 2.7.1.162, 2.7.1.-). Catalysed by N-acetylmuramate 1-kinase: B5J99_15855.
* Chitobiose => N-Acetyl-D-glucosamine. Chitobiose + H2O <=> 2 N-Acetyl-D-glucosamine (R00022, EC 3.2.1.52). Catalysed by beta-N-acetylhexosaminidase: B5J99_02140.
* alpha-D-Glucose 6-phosphate <=> beta-D-Fructose 6-phosphate (R02740, EC 5.3.1.9). Catalysed by glucose-6-phosphate isomerase: B5J99_14370.
* alpha-D-Glucose 6-phosphate <=> D-Fructose 6-phosphate (R13199, EC 5.3.1.9). Catalysed by glucose-6-phosphate isomerase: B5J99_14370.
* 1,4-beta-D-Xylan => D-Xylose. D-Xylose + 1,4-beta-D-Xylan <=> 1,4-beta-D-Xylan + H2O (R01433, EC 3.2.1.37). Catalysed by xylan 1,4-beta-xylosidase: B5J99_07440, B5J99_16080.
* UDP-L-arabinose <=> UDP-L-arabinofuranose (R09009, EC 5.4.99.9). Catalysed by UDP-galactopyranose mutase: B5J99_05435.
* D-Mannose => D-Mannose 6-phosphate. Protein N(pi)-phospho-L-histidine + D-Mannose <=> Protein histidine + D-Mannose 6-phosphate (R02630, EC 2.7.1.191). Catalysed by mannose PTS system EIIA component: B5J99_17345.
* D-Fructose => D-Fructose 6-phosphate. ATP + D-Fructose <=> ADP + D-Fructose 6-phosphate (R00760, EC 2.7.1.4). Catalysed by fructokinase: B5J99_07830.

This pathway is Amino sugar and nucleotide sugar metabolism - Blastomonas fulva.
KEGG pathway bfw00520
Class: Metabolism > Glycan biosynthesis and metabolism

[Modules complete in this genome]
* UDP-Gal biosynthesis, Gal => UDP-Gal (M00554)
* UDP-GlcNAc biosynthesis, prokaryotes, Fru-6P => UDP-GlcNAc (M00909)
* UDP-MurNAc biosynthesis, Fru-6P => UDP-MurNAc (M00995)
* UDP-GlcA/GalA biosynthesis, UDP-Glc => UDP-GlcA => UDP-GalA (M00999)
* UDP-Galf biosynthesis, UDP-Glc => UDP-Galf (M01004)
* GDP-Man biosynthesis, Fru-6P => GDP-Man (M01000)
